Insulin signaling pathway - Geospiza fortis (medium ground-finch)
KEGG pathway gfr04910
Organism: Geospiza fortis (medium ground-finch) (Eukaryotes > Animals > Birds > Passeriformes)
Projected from a reference pathway through KEGG orthologs, so not all of it need apply to this organism.
Class: Organismal Systems > Endocrine system

Insulin binding to its receptor results in the tyrosine phosphorylation of insulin receptor substrates (IRS) by the insulin receptor tyrosine kinase (INSR). This allows association of IRSs with the regulatory subunit of phosphoinositide 3-kinase (PI3K). PI3K activates 3-phosphoinositide-dependent protein kinase 1 (PDK1), which activates Akt, a serine kinase. Akt in turn deactivates glycogen synthase kinase 3 (GSK-3), leading to activation of glycogen synthase (GYS) and thus glycogen synthesis. Activation of Akt also results in the translocation of GLUT4 vesicles from their intracellular pool to the plasma membrane, where they allow uptake of glucose into the cell. Akt also leads to mTOR-mediated activation of protein synthesis by eIF4 and p70S6K. The translocation of GLUT4 protein is also elicited through the CAP/Cbl/TC10 pathway, once Cbl is phosphorylated by INSR. Other signal transduction proteins interact with IRS including GRB2. GRB2 is part of the cascade including SOS, RAS, RAF and MEK that leads to activation of mitogen-activated protein kinase (MAPK) and mitogenic responses in the form of gene transcription. SHC is another substrate of INSR. When tyrosine phosphorylated, SHC associates with GRB2 and can thus activate the RAS/MAPK pathway independently of IRS-1.

## Interactions and regulation (reference wiring, genes placed by orthology)
* Key: -> activation, -| inhibition, => induced expression, =| repressed expression, --- binding, -+- dissociation, ..> indirect effect, -/- lost interaction, ... state change.
* SORBS1 --- FLOT1/FLOT2
* RAPGEF1 --- CBL/CBLB
* RAPGEF1 -> RHOQ
* CRKL/CRK -> RHOQ
* EXOC7 --- RHOQ
* SOCS1 group (SOCS1, SOCS2, SOCS3, SOCS4) -| INSR (dephosphorylation)
* INSR -> SH2B2; CBL/CBLB; SHC1 group (SHC1, SHC2, SHC3, SHC4); IRS1/IRS4/IRS2 (phosphorylation)
* SH2B2 -> CBL/CBLB (inhibition)
* IRS1/IRS4/IRS2 -> GRB2; PIK3CB group (PIK3CB, PIK3CD, PIK3CA, PIK3R1, PIK3R2, PIK3R3)
* PIK3CB group -> PRKCZ/PRKCI; PDPK1; the complex of RPTOR + MTOR via Phosphatidylinositol-3,4,5-trisphosphate
* PRKCZ/PRKCI ..> SREBF1
* SREBF1 -> ACACA/ACACB; FASN; HK1 group (HK1, HKDC1, HK2, HK3, GCK) (indirect effect)
* PDPK1 -> AKT1/AKT3; RPS6KB1 (phosphorylation)
* PDPK1 -> PRKCZ/PRKCI (phosphorylation)
* AKT1/AKT3 -> PDE3B; the complex of RPTOR + MTOR (phosphorylation)
* AKT1/AKT3 -| FOXO1; GSK3B; TSC2 (phosphorylation)
* AKT1/AKT3 ..> PPP1CB group (PPP1CB, PPP1CA, PPP1CC, PPP1R3C, PPP1R3B, PPP1R3D, PPP1R3A)
* GSK3B -| GYS2 (phosphorylation)
* GYS2 -> Starch
* FOXO1 -+- PPARGC1A
* FOXO1 => G6PC1/G6PC2; FBP2/FBP1; PCK1
* PPP1CB group -| PHKG1 group (PHKG1, CALML4, CALM2, CALM1, PHKA1, PHKA2, PHKB, 102044755 [CALM]) (dephosphorylation)
* PPP1CB group -> GYS2 (dephosphorylation)
* PHKG1 group -> PYGL/PYGB (phosphorylation)
* PYGL/PYGB -| Starch
* PDE3B -| 3',5'-Cyclic AMP
* 3',5'-Cyclic AMP -> PRKACB group (PRKACB, PRKAR1B, PRKAR2B, PRKAR2A, PRKAR1A)
* the complex of RPTOR + MTOR -> RPS6KB1 (phosphorylation)
* RPS6KB1 -> RPS6
* GRB2 -> SOS2/SOS1
* SOS2/SOS1 -> HRAS/KRAS/NRAS
* HRAS/KRAS/NRAS -> BRAF/RAF1
* BRAF/RAF1 -> MAP2K1/MAP2K2 (phosphorylation)
* MAP2K1/MAP2K2 -> MAPK1 (phosphorylation)
* MAPK1 -> MKNK2/MKNK1 (phosphorylation)
* MKNK2/MKNK1 -> EIF4E2/EIF4E1B/EIF4E (phosphorylation)
* SHC1 group -> GRB2
* PTPN1 -| INSR; IRS1/IRS4/IRS2 (dephosphorylation)
* INPPL1/102036900 [SHIP2] -| Phosphatidylinositol-3,4,5-trisphosphate
* INPP5A -| Phosphatidylinositol-3,4,5-trisphosphate
* PRKAA2 group (PRKAA2, PRKAA1, PRKAB2, PRKAB1, PRKAG1, PRKAG3, PRKAG2, 102044941 [PRKAA]) -| ACACA/ACACB (phosphorylation)
* INS -> INSR
* MAPK8/MAPK9/MAPK10 -| IRS1/IRS4/IRS2 (phosphorylation)
* IKBKB -| IRS1/IRS4/IRS2 (phosphorylation)
* PTPRF -| INSR; IRS1/IRS4/IRS2 (dephosphorylation)
* PTPRF ..> SHC1 group
* the complex of TSC2 + TSC1 -| RHEB
* RHEB -> the complex of RPTOR + MTOR

## Genes
* INS (102044590): insulin [K04526]
* INSR (102036061): insulin receptor [K04527; EC 2.7.10.1]
* IRS1 (102044407): insulin receptor substrate 1 [K16172]
* IRS4 (102041556): insulin receptor substrate 4 [K07187]
* IRS2 (102044059): insulin receptor substrate 2 [K07187]
* PIK3R1 (102032353): phosphoinositide-3-kinase regulatory subunit 1 [K02649]
* PIK3R2 (102035891): phosphoinositide-3-kinase regulatory subunit 2 [K02649]
* PIK3R3 (102039817): phosphoinositide-3-kinase regulatory subunit 3 [K02649]
* PIK3CB (102040845): phosphatidylinositol-4,5-bisphosphate 3-kinase catalytic subunit beta [K00922; EC 2.7.1.153]
* PIK3CD (102040853): phosphatidylinositol-4,5-bisphosphate 3-kinase catalytic subunit delta [K00922; EC 2.7.1.153]
* PIK3CA (102042284): phosphatidylinositol-4,5-bisphosphate 3-kinase catalytic subunit alpha [K00922; EC 2.7.1.153]
* PDPK1 (102032960): 3-phosphoinositide dependent protein kinase 1 [K06276; EC 2.7.11.1]
* AKT1 (102036745): AKT serine/threonine kinase 1 [K04456; EC 2.7.11.1]
* AKT3 (102036791): AKT serine/threonine kinase 3 [K04456; EC 2.7.11.1]
* GSK3B (102034944): glycogen synthase kinase 3 beta [K03083; EC 2.7.11.26]
* GYS2 (102038432): glycogen synthase 2 [K00693; EC 2.4.1.11]
* PPP1CB (102032151): protein phosphatase 1 catalytic subunit beta [K06269; EC 3.1.3.16]
* PPP1CA (102039437): serine/threonine-protein phosphatase PP1-alpha catalytic subunit [K06269; EC 3.1.3.16]
* PPP1CC (102042078): protein phosphatase 1 catalytic subunit gamma [K06269; EC 3.1.3.16]
* PPP1R3C (102032040): protein phosphatase 1 regulatory subunit 3C [K07189]
* PPP1R3B (102032584): protein phosphatase 1 regulatory subunit 3B [K07189]
* PPP1R3D (102034574): protein phosphatase 1 regulatory subunit 3D [K07189]
* PPP1R3A (102039547): protein phosphatase 1 regulatory subunit 3A [K07189]
* PHKG1 (102038175): phosphorylase kinase catalytic subunit gamma 1 [K00871; EC 2.7.11.19]
* PHKA1 (102034424): phosphorylase kinase regulatory subunit alpha 1 [K07190]
* PHKA2 (102035299): phosphorylase kinase regulatory subunit alpha 2 [K07190]
* PHKB (102039368): phosphorylase kinase regulatory subunit beta [K07190]
* CALML4 (102033217): calmodulin like 4 [K02183]
* CALM2 (102036454): calmodulin 2 [K02183]
* CALM1 (102040647): calmodulin 1 [K02183]
* 102044755: calmodulin, striated muscle [K02183]
* PYGL (102031702): glycogen phosphorylase L [K00688; EC 2.4.1.1]
* PYGB (102045353): glycogen phosphorylase B [K00688; EC 2.4.1.1]
* PDE3B (102035875): phosphodiesterase 3B [K13296; EC 3.1.4.17]
* PRKACB (102039982): protein kinase cAMP-activated catalytic subunit beta [K04345; EC 2.7.11.11]
* PRKAR1B (102031711): protein kinase cAMP-dependent type I regulatory subunit beta [K04739]
* PRKAR2B (102036537): protein kinase cAMP-dependent type II regulatory subunit beta [K04739]
* PRKAR2A (102038279): protein kinase cAMP-dependent type II regulatory subunit alpha [K04739]
* PRKAR1A (102038762): protein kinase cAMP-dependent type I regulatory subunit alpha [K04739]
* PRKCZ (102033231): protein kinase C zeta [K18952; EC 2.7.11.13]
* PRKCI (102043618): protein kinase C iota [K06069; EC 2.7.11.13]
* FLOT1 (102035370): flotillin 1 [K07192]
* FLOT2 (102039019): flotillin 2 [K07192]
* SH2B2 (102044475): SH2B adaptor protein 2 [K07193]
* SORBS1 (102042220): sorbin and SH3 domain containing 1 [K06086]
* CBL (102036440): Cbl proto-oncogene [K04707; EC 2.3.2.27]
* CBLB (102033221): Cbl proto-oncogene B [K22517; EC 2.3.2.27]
* CRKL (102039553): CRK like proto-oncogene, adaptor protein [K04438]
* CRK (102040219): CRK proto-oncogene, adaptor protein [K04438]
* RAPGEF1 (102041561): Rap guanine nucleotide exchange factor 1 [K06277]
* RHOQ (102035951): ras homolog family member Q [K07194]
* EXOC7 (102035925): exocyst complex component 7 [K07195]
* SREBF1 (102034801): sterol regulatory element binding transcription factor 1 [K07197]
* ACACA (102035576): acetyl-CoA carboxylase alpha [K11262; EC 6.4.1.2, 6.3.4.14, 2.1.3.15]
* ACACB (102045244): acetyl-CoA carboxylase beta [K01946; EC 6.4.1.2, 6.3.4.14, 2.1.3.15]
* FASN (102043163): fatty acid synthase [K00665; EC 2.3.1.85]
* HK1 (102031971): hexokinase-1 [K00844; EC 2.7.1.1]
* HKDC1 (102032137): putative hexokinase HKDC1 [K00844; EC 2.7.1.1]
* HK2 (102042831): hexokinase-2 [K00844; EC 2.7.1.1]
* HK3 (102044178): hexokinase 3 [K00844; EC 2.7.1.1]
* GCK (102040748): glucokinase [K12407; EC 2.7.1.2]
* PRKAA2 (102031783): protein kinase AMP-activated catalytic subunit alpha 2 [K07198; EC 2.7.11.31]
* PRKAA1 (102038682): protein kinase AMP-activated catalytic subunit alpha 1 [K07198; EC 2.7.11.31]
* 102044941: 5'-AMP-activated protein kinase catalytic subunit alpha-1 [K07198; EC 2.7.11.31]
* PRKAB2 (102039548): protein kinase AMP-activated non-catalytic subunit beta 2 [K07199]
* PRKAB1 (102045511): protein kinase AMP-activated non-catalytic subunit beta 1 [K07199]
* PRKAG1 (102033868): protein kinase AMP-activated non-catalytic subunit gamma 1 [K07200]
* PRKAG3 (102035320): protein kinase AMP-activated non-catalytic subunit gamma 3 [K07200]
* PRKAG2 (102042687): protein kinase AMP-activated non-catalytic subunit gamma 2 [K07200]
* FOXO1 (102039410): forkhead box O1 [K07201]
* PPARGC1A (102035157): PPARG coactivator 1 alpha [K07202]
* G6PC1 (102041145): glucose-6-phosphatase catalytic subunit [K01084; EC 3.1.3.9]
* G6PC2 (102043169): glucose-6-phosphatase catalytic subunit 2 [K01084; EC 3.1.3.9]
* FBP2 (102031798): fructose-1,6-bisphosphatase isozyme 2 [K03841; EC 3.1.3.11]
* FBP1 (102033455): fructose-1,6-bisphosphatase 1 [K03841; EC 3.1.3.11]
* PCK1 (102035572): phosphoenolpyruvate carboxykinase 1 [K01596; EC 4.1.1.32]
* MTOR (102034190): mechanistic target of rapamycin [K07203; EC 2.7.11.1]
* RPTOR (102035893): regulatory associated protein of MTOR complex 1 [K07204]
* RPS6KB1 (102036821): ribosomal protein S6 kinase B1 [K04688; EC 2.7.11.1]
* RPS6 (102032769): ribosomal protein S6 [K02991]
* EIF4E2 (102038549): eukaryotic translation initiation factor 4E family member 2 [K03259]
* EIF4E1B (102040652): eukaryotic translation initiation factor 4E family member 1B [K03259]
* EIF4E (102045616): eukaryotic translation initiation factor 4E [K03259]
* TSC1 (102040493): tuberous sclerosis 1 [K07206]
* TSC2 (102039715): tuberous sclerosis 2 [K07207]
* RHEB (102045581): Ras homolog enriched in brain [K07208]
* SHC1 (102039503): SHC adaptor protein 1 [K06279]
* SHC2 (102034643): SHC adaptor protein 2 [K17447]
* SHC3 (102039603): SHC adaptor protein 3 [K17448]
* SHC4 (102037367): SHC adaptor protein 4 [K17449]
* GRB2 (102038068): growth factor receptor bound protein 2 [K04364]
* SOS2 (102033314): SOS Ras/Rho guanine nucleotide exchange factor 2 [K03099]
* SOS1 (102038427): SOS Ras/Rac guanine nucleotide exchange factor 1 [K03099]
* HRAS (102044012): HRas proto-oncogene, GTPase [K02833]
* KRAS (102035876): KRAS proto-oncogene, GTPase [K07827]
* NRAS (102039955): neuroblastoma RAS viral oncogene homolog [K07828]
* BRAF (102032961): B-Raf proto-oncogene, serine/threonine kinase [K04365; EC 2.7.11.1]
* RAF1 (102034977): Raf-1 proto-oncogene, serine/threonine kinase [K04366; EC 2.7.11.1]
* MAP2K1 (102031727): mitogen-activated protein kinase kinase 1 [K04368; EC 2.7.12.2]
* MAP2K2 (102041148): mitogen-activated protein kinase kinase 2 [K04369; EC 2.7.12.2]
* MAPK1 (102043401): mitogen-activated protein kinase 1 [K04371; EC 2.7.11.24]
* MKNK2 (102036897): MAP kinase interacting serine/threonine kinase 2 [K04372; EC 2.7.11.1]
* MKNK1 (102040722): MAP kinase interacting serine/threonine kinase 1 [K04372; EC 2.7.11.1]
* SOCS1 (102041615): suppressor of cytokine signaling 1 [K04694]
* SOCS2 (102031776): suppressor of cytokine signaling 2 [K04695]
* SOCS3 (102044994): suppressor of cytokine signaling 3 [K04696]
* SOCS4 (102043937): suppressor of cytokine signaling 4 [K04697]
* PTPN1 (102037829): protein tyrosine phosphatase, non-receptor type 1 [K05696; EC 3.1.3.48]
* PTPRF (102034572): protein tyrosine phosphatase, receptor type F [K05695; EC 3.1.3.48]
* MAPK8 (102036009): mitogen-activated protein kinase 8 [K04440; EC 2.7.11.24]
* MAPK9 (102043222): mitogen-activated protein kinase 9 [K04440; EC 2.7.11.24]
* MAPK10 (102043776): mitogen-activated protein kinase 10 [K04440; EC 2.7.11.24]
* IKBKB (102035648): inhibitor of nuclear factor kappa B kinase subunit beta [K07209; EC 2.7.11.10]
* INPPL1 (102032471): inositol polyphosphate phosphatase like 1 [K15909; EC 3.1.3.86]
* 102036900: phosphatidylinositol 3,4,5-trisphosphate 5-phosphatase 2B-like [K15909; EC 3.1.3.86]
* INPP5A (102036109): inositol polyphosphate-5-phosphatase A [K01106; EC 3.1.3.56]
